L-leucine biosynthesis in Carnobacterium maltaromaticum LMA28

Class: Amino-acid biosynthesis. Proteins placed by automatic annotation (unreviewed entries).

Sub-pathway: L-leucine from 3-methyl-2-oxobutanoate
Step 1 of 4: 2-isopropylmalate synthase (EC 2.3.3.13). Genes: leuA (BN424_3604, K8E897)
  3-methyl-2-oxobutanoate + acetyl-CoA + H2O = (2S)-2-isopropylmalate + CoA + H(+) [RHEA:21524]
Step 2 of 4: 3-isopropylmalate dehydratase (EC 4.2.1.33). Genes: leuC (BN424_3602, K8E7S6), leuD (BN424_3601, K8EWC3)
  (2R,3S)-3-isopropylmalate = (2S)-2-isopropylmalate [RHEA:32287]
Step 3 of 4: 3-isopropylmalate dehydrogenase (EC 1.1.1.85). Genes: leuB (BN424_3603, K8EM74)
  (2R,3S)-3-isopropylmalate + NAD(+) = 4-methyl-2-oxopentanoate + CO2 + NADH [RHEA:32271]
Step 4 of 4: branched-chain-amino-acid transaminase (EC 2.6.1.42). Genes: ilvE (BN424_3440, K8EVZ0)
  L-leucine + 2-oxoglutarate = 4-methyl-2-oxopentanoate + L-glutamate [RHEA:18321]
  L-isoleucine + 2-oxoglutarate = (S)-3-methyl-2-oxopentanoate + L-glutamate [RHEA:24801]
  L-valine + 2-oxoglutarate = 3-methyl-2-oxobutanoate + L-glutamate [RHEA:24813]
